Organism: Manihot esculenta
Source: MapMan bin assignment (MapMan store resource 540)

Genes assigned to this bin (1):
- LOC110628124 (protein arginine N-methyltransferase 1.5)

MapMan bin: External stimuli response > drought > stomatal closure signalling > histone methylase (CAU1/PRMT5)
Identifier: 26.5.1.1
Parent bin: External stimuli response > drought > stomatal closure signalling
